Chromatin organisation > post-translational histone modification > histone lysine methylation > class-IV histone methyltransferase (ATXR)
Zostera marina, MapMan bin assignment (PLAZA 5.0)

Identifier: 12.3.3.5
Parent bin: Chromatin organisation > post-translational histone modification > histone lysine methylation

Genes assigned to this bin (2):
- Zosma05g33930
- Zosma02g20620
